L-serine biosynthesis in Mesoflavibacter zeaxanthinifaciens subsp. sabulilitoris

Class: Amino-acid biosynthesis. Proteins placed by automatic annotation (unreviewed entries).

Sub-pathway: L-serine from 3-phospho-D-glycerate
Step 2 of 3: phosphoserine transaminase (EC 2.6.1.52). Genes: serC (C7H61_05480, A0A2T1NGN1)
  O-phospho-L-serine + 2-oxoglutarate = 3-phosphooxypyruvate + L-glutamate [RHEA:14329]
  4-(phosphooxy)-L-threonine + 2-oxoglutarate = (R)-3-hydroxy-2-oxo-4-phosphooxybutanoate + L-glutamate [RHEA:16573]
Step 3 of 3: phosphoserine phosphatase (EC 3.1.3.3). Genes: serB (C7H61_05005, A0A2T1NGF0)
  O-phospho-D-serine + H2O = D-serine + phosphate [RHEA:24873]
  O-phospho-L-serine + H2O = L-serine + phosphate [RHEA:21208]
